RNA processing > messenger ribonucleoparticle (mRNP) export > TREX/THO mRNP trafficking complex > THO subcomplex > component THOC6
Digitaria exilis, MapMan bin assignment (PLAZA 5.0)

Identifier: 16.10.1.1.5
Parent bin: RNA processing > messenger ribonucleoparticle (mRNP) export > TREX/THO mRNP trafficking complex > THO subcomplex

Genes assigned to this bin (1):
- Dexi2A01G0015940
